Path2Models BMID000000141986: Glycolysis / Gluconeogenesis
Organism: Entamoeba histolytica HM-1:IMSS
29 reactions and 26 genes.
The model assigns no subsystems; reactions are grouped by the KEGG pathway of their KEGG reaction, so a group may be only a fragment of its pathway. Arrows are two-way because the pipeline did not curate directions.

reaction | equation | compartment | EC | gene rule | PMID
D-fructose-1,6-bisphosphate D-glyceraldehyde-3-phosphate-lyase (glycerone-phosphate-forming) | D-fructofuranose 1,6-bisphosphate(4-) <-> D-glyceraldehyde 3-phosphate + glycerone phosphate | intracellular | 4.1.2.13 | EHI_098570 | -
D-glyceraldehyde-3-phosphate:NAD+ oxidoreductase (phosphorylating) | H(+) + NADH(2-) + 3-phosphonato-D-glyceroyl phosphate(4-) <-> D-glyceraldehyde 3-phosphate + NAD(+) + phosphate | intracellular | 1.2.1.12, 1.2.1.13, 1.2.1.59 | EHI_008200 or EHI_167320 or EHI_187020 | -
D-glyceraldehyde-3-phosphate aldose-ketose-isomerase | glycerone phosphate <-> D-glyceraldehyde 3-phosphate | intracellular | 5.3.1.1 | EHI_056480 | -
D-glyceraldehyde-3-phosphate:NADP+ oxidoreductase (phosphorylating) | H(+) + 3-phosphonato-D-glyceroyl phosphate(4-) + NADPH <-> NADP(+) + D-glyceraldehyde 3-phosphate + phosphate | intracellular | 1.2.1.13, 1.2.1.59 | EHI_008200 or EHI_167320 or EHI_187020 | -
Ethanol:NADP+ oxidoreductase | H(+) + NADPH + acetaldehyde <-> ethanol + NADP(+) | intracellular | 1.1.1.1, 1.1.1.184, 1.1.1.191, 1.1.1.2, 1.1.1.21, 1.1.1.215, 1.1.1.263, 1.1.1.265, 1.1.1.283, 1.1.1.71, 1.1.1.72, 1.1.1.79, 1.1.1.91 | EHI_023110 or EHI_039190 or EHI_198760 or EHI_150490 | -
ethanol:NAD+ oxidoreductase | H(+) + NADH(2-) + acetaldehyde <-> ethanol + NAD(+) | intracellular | 1.1.1.1, 1.1.1.6, 1.1.1.71, 1.1.1.78 | EHI_150490 or EHI_023110 or EHI_039190 or EHI_198760 | -
ethanol:cytochrome c oxidoreductase | 2 H(+) + 2 ferrocytochrome c + acetaldehyde <-> 2 ferricytochrome c + ethanol | intracellular | 1.1.2.8 | EHI_023110 or EHI_039190 or EHI_150490 or EHI_198760 | -
ethanol:cytochrome c oxidoreductase | 2 H(+) + 2 a reduced cytochrome cL + acetaldehyde <-> ethanol + 2 Cytochrome cL | intracellular | 1.1.2.7 | EHI_023110 or EHI_039190 or EHI_150490 or EHI_198760 | -
Acetaldehyde:NAD+ oxidoreductase | H2O + acetaldehyde + NAD(+) <-> 2 H(+) + NADH(2-) + acetate | intracellular | 1.17.1.4, 1.2.1.18, 1.2.1.19, 1.2.1.21, 1.2.1.22, 1.2.1.24, 1.2.1.28, 1.2.1.3, 1.2.1.31, 1.2.1.32, 1.2.1.36, 1.2.1.39, 1.2.1.41, 1.2.1.46, 1.2.1.47, 1.2.1.48, 1.2.1.5, 1.2.1.69, 1.2.1.8, 1.5.1.12 | EHI_042140 | -
Acetaldehyde:NADP+ oxidoreductase | H2O + NADP(+) + acetaldehyde <-> 2 H(+) + acetate + NADPH | intracellular | 1.2.1.3, 1.2.1.4, 1.2.1.5 | EHI_042140 | -
ATP:pyruvate 2-O-phosphotransferase | pyruvate + ATP <-> H(+) + ADP + phosphoenolpyruvate | intracellular | 2.7.1.40 | EHI_098420 or EHI_104360 | -
2-phospho-D-glycerate hydro-lyase (phosphoenolpyruvate-forming) | H2O + phosphoenolpyruvate <-> 2-phospho-D-glycerate | intracellular | 4.2.1.11 | EHI_130700 | -
2-Phospho-D-glycerate 2,3-phosphomutase | 3-phospho-D-glycerate <-> 2-phospho-D-glycerate | intracellular | 5.4.2.1, 5.4.2.4 | EHI_050940 or EHI_112990 or EHI_129820 | -
ATP:D-fructose-6-phosphate 1-phosphotransferase | H(+) + D-fructofuranose 1,6-bisphosphate(4-) + ADP <-> ATP + beta-D-fructofuranose 6-phosphate(2-) | intracellular | 2.7.1.11 | EHI_103590 or EHI_163630 or EHI_187040 | -
alpha-D-Glucose 6-phosphate ketol-isomerase | beta-D-fructofuranose 6-phosphate(2-) <-> alpha-D-glucose 6-phosphate(2-) | intracellular | 5.3.1.9 | EHI_047730 | -
alpha-D-Glucose 1-phosphate 1,6-phosphomutase | alpha-D-glucose 6-phosphate(2-) <-> alpha-D-glucose 1-phosphate(2-) | intracellular | 5.4.2.10, 5.4.2.2, 5.4.2.5, 5.4.2.6, 5.4.2.8 | EHI_110120 or EHI_185280 | -
alpha-D-Glucose 6-phosphate ketol-isomerase | alpha-D-glucose 6-phosphate(2-) <-> beta-D-glucose 6-phosphate(2-) | intracellular | 5.1.3.15, 5.3.1.9 | EHI_047730 | -
D-glucose-6-phosphate aldose-ketose-isomerase | beta-D-fructofuranose 6-phosphate(2-) <-> beta-D-glucose 6-phosphate(2-) | intracellular | 5.3.1.9 | EHI_047730 | -
ATP:beta-D-glucose 6-phosphotransferase | H(+) + beta-D-glucose 6-phosphate(2-) + ADP <-> beta-D-glucose + ATP | intracellular | 2.7.1.1, 2.7.1.2 | EHI_098290 or EHI_098560 | -
D-glucose 1-epimerase | beta-D-glucose <-> alpha-D-glucose | intracellular | 5.1.3.3 | EHI_094090 | -
ATP:alpha-D-glucose 6-phosphotransferase | H(+) + alpha-D-glucose 6-phosphate(2-) + ADP <-> ATP + alpha-D-glucose | intracellular | 2.7.1.1, 2.7.1.2 | EHI_098290 or EHI_098560 | -
alpha-D-Glucose 6-phosphate phosphohydrolase | H2O + alpha-D-glucose 6-phosphate(2-) <-> phosphate + alpha-D-glucose | intracellular | 3.1.3.9 | EHI_098290 or EHI_098560 | -
Polyphosphate:D-glucose 6-phosphotransferase | an oligophosphate + alpha-D-glucose <-> an oligophosphate + alpha-D-glucose 6-phosphate(2-) | intracellular | 2.7.1.63 | EHI_098290 or EHI_098560 | -
Polyphosphate:D-glucose 6-phosphotransferase | beta-D-glucose + an oligophosphate <-> an oligophosphate + beta-D-glucose 6-phosphate(2-) | intracellular | 2.7.1.63 | EHI_098290 or EHI_098560 | -
ADP:D-glucose 6-phosphotransferase | H(+) + AMP + beta-D-glucose 6-phosphate(2-) <-> beta-D-glucose + ADP | intracellular | 2.7.1.147 | EHI_098290 or EHI_098560 | -
ADP:D-glucose 6-phosphotransferase | H(+) + AMP + alpha-D-glucose 6-phosphate(2-) <-> ADP + alpha-D-glucose | intracellular | 2.7.1.147 | EHI_098290 or EHI_098560 | -
D-Fructose-1,6-bisphosphate 1-phosphohydrolase | H2O + D-fructofuranose 1,6-bisphosphate(4-) <-> beta-D-fructofuranose 6-phosphate(2-) + phosphate | intracellular | 3.1.3.11 | EHI_103590 or EHI_163630 or EHI_187040 | -
ADP:D-fructose-6-phosphate 1-phosphotransferase | H(+) + AMP + D-fructofuranose 1,6-bisphosphate(4-) <-> ADP + beta-D-fructofuranose 6-phosphate(2-) | intracellular | 2.7.1.146 | EHI_103590 or EHI_163630 or EHI_187040 | -
ATP:3-phospho-D-glycerate 1-phosphotransferase | 3-phosphonato-D-glyceroyl phosphate(4-) + ADP <-> 3-phospho-D-glycerate + ATP | intracellular | 2.7.2.3 | EHI_188180 | -

Genes: EHI_098570, EHI_042140, EHI_023110, EHI_039190, EHI_198760, EHI_150490, EHI_098420, EHI_104360, EHI_130700, EHI_050940, EHI_112990, EHI_129820, EHI_008200, EHI_167320, EHI_187020, EHI_056480, EHI_103590, EHI_163630, EHI_187040, EHI_047730, EHI_110120, EHI_185280, EHI_098290, EHI_098560, EHI_094090, EHI_188180